Organism: Caldimonas brevitalea. Proteins placed by automatic annotation (unreviewed entries).

Sub-pathway: S-adenosyl-L-methionine from L-methionine
Step 1 of 1: methionine adenosyltransferase (EC 2.5.1.6). Genes: metK (AAW51_0944, A0A0G3BM49)
  L-methionine + ATP + H2O = S-adenosyl-L-methionine + phosphate + diphosphate [RHEA:21080]

Pathway: S-adenosyl-L-methionine biosynthesis (amino-acid biosynthesis) in Caldimonas brevitalea.
